Clusters of the STRING functional association network
Organism: Capsicum annuum

Protein of unknown function (DUF3675) , and Reactive oxygen species biosynthetic process: T459_33049, T459_33797, T459_20852, T459_11736, T459_01942
GDA1/CD39 (nucleoside phosphatase) family, and Peptide N-acetyl-beta-D-glucosaminyl asparaginase amidase A: T459_27209, T459_07707, T459_13538, T459_16514, T459_15893, T459_31208, T459_31291, T459_17122, T459_15084, T459_07862, T459_08830, T459_09806, T459_05998
GDA1/CD39 (nucleoside phosphatase) family: T459_15893, T459_31208, T459_31291, T459_15084, T459_08830, T459_05998
Mixed, incl. PPPDE peptidase domain, and Protein ufmylation: T459_22969, T459_31801, T459_34713, T459_03423, T459_22575, T459_30954, T459_25910, T459_03240, T459_04867, T459_10070, T459_08976, T459_08264, T459_09502, T459_12860, T459_10560, T459_07723, T459_13901, T459_00682, T459_01245, T459_17132, T459_01715, T459_17518, T459_21270, T459_33242, T459_32443, T459_32446, T459_32445, T459_29321, T459_29417, T459_31123, T459_27810, T459_28237, T459_28700, T459_22996, T459_24171, T459_20499, T459_16418, T459_15197, T459_12680, T459_08988, T459_09185, T459_10432, T459_10559, T459_05148, T459_05591, T459_05990, T459_00036, T459_00282, T459_00883, T459_01011, T459_03210, T459_03241, T459_03864, T459_15194
Mixed, incl. Mitochondrial glycoprotein, and Short-chain carboxylesterase activity: T459_22969, T459_34713, T459_03423, T459_22575, T459_25910, T459_04867, T459_08976, T459_10560, T459_13901, T459_01245, T459_17132, T459_17518, T459_21270, T459_32443, T459_32446, T459_32445, T459_29321, T459_27810, T459_22996, T459_20499, T459_16418, T459_15197, T459_12680, T459_09185, T459_10432, T459_10559, T459_05591, T459_00036, T459_00282, T459_00883, T459_03864, T459_15194
Mixed, incl. Mitochondrial glycoprotein, and Short-chain carboxylesterase activity: T459_22969, T459_34713, T459_03423, T459_22575, T459_25910, T459_04867, T459_10560, T459_13901, T459_01245, T459_17132, T459_17518, T459_21270, T459_32443, T459_32446, T459_32445, T459_29321, T459_27810, T459_22996, T459_09185, T459_10559, T459_00282, T459_00883
Mixed, incl. Short-chain carboxylesterase activity, and PPPDE peptidase domain: T459_34713, T459_25910, T459_04867, T459_10560, T459_13901, T459_17132, T459_17518, T459_21270, T459_32443, T459_32446, T459_32445, T459_29321, T459_27810, T459_22996, T459_09185, T459_10559, T459_00883
Mixed, incl. PPPDE peptidase domain, and Mitochondrial glycoprotein: T459_34713, T459_25910, T459_04867, T459_10560, T459_17132, T459_17518, T459_21270, T459_29321, T459_09185, T459_10559, T459_00883
Mixed, incl. Mitochondrial glycoprotein, and Regulation of starch biosynthetic process: T459_04867, T459_21270, T459_29321, T459_10559, T459_00883
Mitochondrial glycoprotein, and Solute carrier family 35: T459_22969, T459_03423, T459_22575, T459_01245, T459_00282
Mixed, incl. Dehydrin HIRD11-like, and Protein E6-like: T459_20499, T459_15197, T459_10432, T459_05591, T459_00036, T459_15194
Mixed, incl. Protein ufmylation, and PPPDE peptidase domain: T459_31801, T459_30954, T459_03240, T459_10070, T459_08264, T459_09502, T459_12860, T459_07723, T459_00682, T459_33242, T459_29417, T459_31123, T459_28237, T459_28700, T459_24171, T459_08988, T459_05148, T459_05990, T459_01011, T459_03210, T459_03241
PPPDE peptidase domain, and Endoribonuclease inhibitor activity: T459_31801, T459_30954, T459_03240, T459_09502, T459_07723, T459_00682, T459_24171, T459_05148, T459_05990, T459_03210, T459_03241
Endoribonuclease inhibitor activity, and PPPDE peptidase domain: T459_30954, T459_00682, T459_05990, T459_03210, T459_03241
Protein ufmylation: T459_10070, T459_12860, T459_33242, T459_31123, T459_28237, T459_08988
Mixed, incl. Folate-biopterin transporter, and Optic atrophy 3-like: T459_32604, T459_05093, T459_04211, T459_10617, T459_07615, T459_07265, T459_12740, T459_14636, T459_29148, T459_17554, T459_20239, T459_30049, T459_27039, T459_24960, T459_25274, T459_25547, T459_21863, T459_22209, T459_22347, T459_16205, T459_13105, T459_08464, T459_09453, T459_09784, T459_10816, T459_04131, T459_06701, T459_02597
Mixed, incl. Optic atrophy 3-like, and ATPase family AAA domain-containing protein 3, N-terminal: T459_05093, T459_04211, T459_12740, T459_29148, T459_20239, T459_24960, T459_25274, T459_25547, T459_21863, T459_16205, T459_13105, T459_08464, T459_09453, T459_09784, T459_04131, T459_06701, T459_02597
Mixed, incl. Optic atrophy 3 protein (OPA3), and Choline transporter-like: T459_05093, T459_04211, T459_12740, T459_29148, T459_25547, T459_21863, T459_16205, T459_13105, T459_08464, T459_02597
Mixed, incl. Optic atrophy 3 protein (OPA3), and Choline transporter-like: T459_05093, T459_29148, T459_25547, T459_13105, T459_02597
Mixed, incl. Folate-biopterin transporter, and Phosphatidylinositol 3- and 4-kinase: T459_32604, T459_10617, T459_07615, T459_07265, T459_14636, T459_17554, T459_30049, T459_27039, T459_22209, T459_22347, T459_10816
Phosphatidylinositol 3- and 4-kinase, and Folate-biopterin transporter: T459_14636, T459_17554, T459_27039, T459_22209, T459_22347
Mixed, incl. Zinc finger, RanBP2-type, and K Homology domain, type 1: T459_21273, T459_22145, T459_21632, T459_22995, T459_32217, T459_26453, T459_22384, T459_30112, T459_16671, T459_10983, T459_07001, T459_11527, T459_14736, T459_17416, T459_18486, T459_19246, T459_33143, T459_29340, T459_29542, T459_27265, T459_27905, T459_28930, T459_24756, T459_25218, T459_25543, T459_25611, T459_23807, T459_21722, T459_22076, T459_19728, T459_20458, T459_15938, T459_16028, T459_16490, T459_14065, T459_14705, T459_15132, T459_13404, T459_07830, T459_08190, T459_08869, T459_09179, T459_09723, T459_04754, T459_05807, T459_00761, UPA21, T459_01953, T459_02020, T459_02924
Mixed, incl. K Homology domain, type 1, and CID8-like protein, RNA recognition motif 2: T459_21273, T459_22145, T459_22995, T459_26453, T459_22384, T459_30112, T459_16671, T459_07001, T459_11527, T459_14736, T459_17416, T459_18486, T459_19246, T459_33143, T459_29340, T459_29542, T459_27265, T459_27905, T459_28930, T459_24756, T459_25218, T459_25543, T459_25611, T459_23807, T459_21722, T459_22076, T459_19728, T459_20458, T459_16028, T459_16490, T459_14065, T459_15132, T459_13404, T459_08190, T459_08869, T459_09179, T459_09723, T459_04754, T459_05807, T459_00761, UPA21, T459_02020, T459_02924
Mixed, incl. C-terminal to LisH motif., and Prenylated rab acceptor PRA1: T459_33127, T459_23018, T459_25936, T459_23774, T459_23190, T459_29558, T459_34002, T459_06538, T459_07165, T459_33971, T459_09654, T459_00094, T459_09655, T459_08563, T459_13315, T459_00571, T459_31652, T459_17186, T459_18452, T459_20614, T459_34551, T459_33182, T459_28177, T459_28507, T459_25231, T459_25528, T459_25641, T459_22615, T459_23371, T459_23443, T459_23469, T459_23775, T459_24044, T459_22006, T459_22167, T459_18846, T459_19340, T459_20989, T459_17974, T459_13893, T459_13895, T459_14682, T459_15166, T459_11541, T459_11544, T459_12461, T459_07333, T459_10666, T459_04482, T459_04861, T459_05857, T459_06705, T459_03231
C-terminal to LisH motif., and Yippee family: T459_23774, T459_34002, T459_06538, T459_07165, T459_09654, T459_09655, T459_08563, T459_13315, T459_31652, T459_20614, T459_28177, T459_25231, T459_25641, T459_22615, T459_23371, T459_23469, T459_24044, T459_22006, T459_13893, T459_13895, T459_14682, T459_11541, T459_11544, T459_12461, T459_07333, T459_04482, T459_04861, T459_05857, T459_06705
C-terminal to LisH motif., and Yippee family: T459_23774, T459_34002, T459_06538, T459_08563, T459_13315, T459_31652, T459_20614, T459_28177, T459_25641, T459_22615, T459_23371, T459_23469, T459_24044, T459_13893, T459_13895, T459_14682, T459_11541, T459_11544, T459_04482, T459_06705
Mixed, incl. CID8-like protein, RNA recognition motif 2, and K Homology domain, type 1: T459_21273, T459_22145, T459_22995, T459_30112, T459_16671, T459_07001, T459_11527, T459_14736, T459_17416, T459_18486, T459_29340, T459_27265, T459_27905, T459_28930, T459_24756, T459_25543, T459_25611, T459_23807, T459_21722, T459_22076, T459_19728, T459_20458, T459_16490, T459_14065, T459_15132, T459_13404, T459_08190, T459_08869, T459_09179, T459_09723, T459_04754, T459_05807, T459_00761, T459_02924
C-terminal to LisH motif., and GID complex: T459_34002, T459_06538, T459_13315, T459_31652, T459_28177, T459_25641, T459_22615, T459_23469, T459_24044, T459_13893, T459_13895, T459_14682, T459_11541, T459_11544, T459_04482
C-terminal to LisH motif., and Heterochromatin assembly by small RNA: T459_34002, T459_06538, T459_31652, T459_28177, T459_25641, T459_23469, T459_24044, T459_13893, T459_11541, T459_11544
GID complex, and Heterochromatin assembly by small RNA: T459_06538, T459_28177, T459_25641, T459_13893, T459_11541
Mixed, incl. K Homology domain, type 1, and Zinc finger, RanBP2-type superfamily: T459_22145, T459_22995, T459_30112, T459_16671, T459_07001, T459_11527, T459_14736, T459_17416, T459_18486, T459_27265, T459_27905, T459_28930, T459_25543, T459_25611, T459_22076, T459_19728, T459_20458, T459_16490, T459_14065, T459_13404, T459_08869, T459_09179, T459_09723, T459_04754, T459_05807, T459_00761, T459_02924
Nuclear transport factor 2: T459_07165, T459_09654, T459_12461, T459_04861, T459_05857
Prenylated rab acceptor PRA1, and Yip1 domain: T459_33127, T459_23018, T459_25936, T459_23190, T459_29558, T459_33971, T459_00094, T459_00571, T459_18452, T459_34551, T459_33182, T459_28507, T459_25528, T459_23443, T459_23775, T459_22167, T459_18846, T459_19340, T459_20989, T459_17974, T459_15166, T459_10666, T459_03231
Mixed, incl. Zinc finger, RanBP2-type superfamily, and SPRY domain: T459_30112, T459_16671, T459_11527, T459_14736, T459_27905, T459_25543, T459_25611, T459_22076, T459_19728, T459_20458, T459_16490, T459_14065, T459_13404, T459_09179, T459_09723, T459_05807, T459_00761, T459_02924
Mixed, incl. Yip1 domain, and Yif1 family: T459_33127, T459_23190, T459_29558, T459_00094, T459_00571, T459_18452, T459_34551, T459_25528, T459_23443, T459_18846, T459_19340, T459_17974, T459_15166
Yip1 domain, and Yif1 family: T459_33127, T459_29558, T459_34551, T459_23443, T459_18846, T459_19340, T459_17974, T459_15166
Prenylated rab acceptor PRA1: T459_23018, T459_25936, T459_33971, T459_23775, T459_22167, T459_20989
Mixed, incl. TAF15/EWS/TLS family, and SPRY domain: T459_30112, T459_11527, T459_14736, T459_27905, T459_25611, T459_22076, T459_16490, T459_14065, T459_13404, T459_09179, T459_05807, T459_00761, T459_02924
Mixed, incl. FBD, and Domain in Tre-2, BUB2p, and Cdc16p. Probable Rab-GAPs.: T459_04383, T459_34926, T459_34923, T459_34863, T459_34930, T459_33099, T459_28996, T459_29006, T459_24557, T459_19084, T459_19093, T459_20895, T459_11094, T459_13205, T459_07375, T459_08196, T459_05346, T459_07037, T459_00216, T459_03854, T459_03855
Mixed, incl. FBD, and Small G protein signalling modulator 1/2, Rab-binding domain: T459_04383, T459_34926, T459_34863, T459_34930, T459_33099, T459_29006, T459_24557, T459_19084, T459_19093, T459_20895, T459_11094, T459_13205, T459_07375, T459_08196, T459_05346, T459_00216
